Cell cycle organisation > mitosis and meiosis > meiotic recombination > meiotic double strand break processing > regulatory protein for RAD50 nuclear import (PHS1)
Olea europaea, MapMan bin assignment (PLAZA 5.0)

Identifier: 13.3.5.3.2
Parent bin: Cell cycle organisation > mitosis and meiosis > meiotic recombination > meiotic double strand break processing

Genes assigned to this bin (1):
- Oeu049180.1
